Vesicle trafficking > Golgi-ER retrograde trafficking > protein cargo receptor activities > cargo receptor (PDI-C)
Vanilla planifolia, MapMan bin assignment (PLAZA 5.0)

Identifier: 22.2.2.3
Parent bin: Vesicle trafficking > Golgi-ER retrograde trafficking > protein cargo receptor activities

Genes assigned to this bin (2):
- HPP92_015952
- HPP92_015947
